Pathway: Ascorbate and aldarate metabolism - Streptomyces cynarae
KEGG pathway scyn00053
Organism: Streptomyces cynarae (Prokaryotes > Bacteria > Actinomycetota > Streptomyces)
The steps and any description are KEGG's general ones. This genome's genes are matched to them by orthology.
Class: Metabolism > Carbohydrate metabolism

[Reactions]
  UDP-glucose => UDP-glucuronate. UDP-glucose + H2O + 2 NAD+ <=> UDP-glucuronate + 2 NADH + 2 H+ (R00286, EC 1.1.1.22). Catalysed by UDPglucose 6-dehydrogenase: N8I84_16760.
  L-Ribulose 5-phosphate <=> D-Xylulose 5-phosphate (R05850, EC 5.1.3.4). Catalysed by L-ribulose-5-phosphate 4-epimerase: araD (N8I84_34615), araD (N8I84_40475).
  L-Galactose => L-Galactono-1,4-lactone. L-Galactose + NAD+ <=> L-Galactono-1,4-lactone + NADH + H+ (R07675, EC 1.1.1.122). Catalysed by D-threo-aldose 1-dehydrogenase: N8I84_05705, N8I84_33065, N8I84_36940, N8I84_38885.
  D-Glucuronolactone <=> D-Glucarate. D-Glucuronolactone + NAD+ + 2 H2O <=> D-Glucarate + NADH + H+ (R02957, EC 1.2.1.3). Catalysed by aldehyde dehydrogenase (NAD+): N8I84_03610, N8I84_06020, N8I84_09395, N8I84_12915, N8I84_22545, N8I84_24940.
  D-Glucarate <=> 5-Dehydro-4-deoxy-D-glucarate. D-Glucarate <=> 5-Dehydro-4-deoxy-D-glucarate + H2O (R02752, EC 4.2.1.40). Catalysed by glucarate dehydratase: N8I84_13900, gudD (N8I84_37645).
  5-Dehydro-4-deoxy-D-glucarate <=> 2,5-Dioxopentanoate. 5-Dehydro-4-deoxy-D-glucarate <=> 2,5-Dioxopentanoate + H2O + CO2 (R02279, EC 4.2.1.41). Catalysed by 5-dehydro-4-deoxyglucarate dehydratase: N8I84_10535, N8I84_13905.
  2,5-Dioxopentanoate <=> 2-Oxoglutarate. 2,5-Dioxopentanoate + NADP+ + H2O <=> 2-Oxoglutarate + NADPH + H+ (R00264, EC 1.2.1.3). Catalysed by aldehyde dehydrogenase (NAD+): N8I84_03610, N8I84_06020, N8I84_09395, N8I84_12915, N8I84_22545, N8I84_24940.
  D-Glucarate <=> 2-Dehydro-3-deoxy-D-glucarate. D-Glucarate <=> 2-Dehydro-3-deoxy-D-glucarate + H2O (R08056, EC 4.2.1.40). Catalysed by glucarate dehydratase: N8I84_13900, gudD.
  D-Galacturonate => D-Galactaro-1,5-lactone. D-Galacturonate + NAD+ <=> D-Galactaro-1,5-lactone + NADH + H+ (R10841, EC 1.1.1.203). Catalysed by uronate dehydrogenase: N8I84_10540.
